# Spliceosome - Bubalus kerabau (carabao)
KEGG pathway bke03040
Organism: Bubalus kerabau (carabao) (Eukaryotes > Animals > Mammals > Artiodactyla)
Projected from a reference pathway through KEGG orthologs, so not all of it need apply to this organism.
Only part of this genome's gene assignments is listed here.
Class: Genetic Information Processing > Transcription

After transcription, eukaryotic mRNA precursors contain protein-coding exons and noncoding introns. In the following splicing, introns are excised and exons are joined by a macromolecular complex, the spliceosome. The standard spliceosome is made up of five small nuclear ribonucleoproteins (snRNPs), U1, U2, U4, U5, and U6 snRNPs, and several spliceosome-associated proteins (SAPs). Spliceosomes are not a simple stable complex, but a dynamic family of particles that assemble on the mRNA precursor and help fold it into a conformation that allows transesterification to proceed. Various spliceosome forms (e.g. A-, B- and C-complexes) have been identified.

Genes:
- HSPA8 (129628869): heat shock 70kDa protein 1/6/8 [K03283]
- HSPA1L (129645748): heat shock 70kDa protein 1/6/8 [K03283]
- 129645751: heat shock 70kDa protein 1/6/8 [K03283]
- HSPA1B (129645753): heat shock 70kDa protein 1/6/8 [K03283]
- HSPA6 (129656605): heat shock 70kDa protein 1/6/8 [K03283]
- SNW1 (129621853): SNW domain-containing protein 1 [K06063]
- 129622961: SNW domain-containing protein 1 [K06063]
- PPIE (129655639): peptidyl-prolyl isomerase E (cyclophilin E) [K09564; EC 5.2.1.8]
- PPIH (129655597): peptidyl-prolyl isomerase H (cyclophilin H) [K09567; EC 5.2.1.8]
- PRPF19 (129652482): pre-mRNA-processing factor 19 [K10599; EC 2.3.2.27]
- SNRPB (129625700): small nuclear ribonucleoprotein B and B' [K11086]
- SNRPD3 (129629626): small nuclear ribonucleoprotein D3 [K11088]
- SNRPA (129632349): U1 small nuclear ribonucleoprotein A [K11091]
- SNRPA1 (129633659): U2 small nuclear ribonucleoprotein A' [K11092]
- SNRNP70 (129631125): U1 small nuclear ribonucleoprotein 70kDa [K11093]
- SNRPB2 (129625322): U2 small nuclear ribonucleoprotein B'' [K11094]
- SNRPD2 (129630864): small nuclear ribonucleoprotein D2 [K11096]
- 129648912: small nuclear ribonucleoprotein F [K11098]
- SNRPF (129649451): small nuclear ribonucleoprotein F [K11098]
- SART1 (129652304): U4/U6.U5 tri-snRNP-associated protein 1 [K11984]
- LSM3 (129635421): U6 snRNA-associated Sm-like protein LSm3 [K12622]
- LSM4 (129623619): U6 snRNA-associated Sm-like protein LSm4 [K12623]
- LSM5 (129659241): U6 snRNA-associated Sm-like protein LSm5 [K12624]
- LSM7 (129628189): U6 snRNA-associated Sm-like protein LSm7 [K12626]
- LSM8 (129659432): U6 snRNA-associated Sm-like protein LSm8 [K12627]
- PRPF4 (129650669): U4/U6 small nuclear ribonucleoprotein PRP4 [K12662]
- PPIL1 (129645967): peptidyl-prolyl cis-trans isomerase-like 1 [K12733; EC 5.2.1.8]
- 129624635: heterogeneous nuclear ribonucleoprotein A3-like isoform X1 [K12741]
- 129627193: heterogeneous nuclear ribonucleoprotein A1-like [K12741]
- 129635609: heterogeneous nuclear ribonucleoprotein A1-like [K12741]
- DDX46 (129632402): ATP-dependent RNA helicase DDX46/PRP5 [K12811; EC 5.6.2.7]
- DDX39B (129645721): ATP-dependent RNA helicase UAP56/SUB2 [K12812; EC 5.6.2.7]
- DHX16 (129645698): pre-mRNA-splicing factor ATP-dependent RNA helicase DHX16 [K12813; EC 5.6.2.6]
- DHX38 (129631149): pre-mRNA-splicing factor ATP-dependent RNA helicase DHX38/PRP16 [K12815; EC 5.6.2.6]
- DHX8 (129648931): ATP-dependent RNA helicase DHX8/PRP22 [K12818; EC 5.6.2.6]
- DHX15 (129657712): pre-mRNA-splicing factor ATP-dependent RNA helicase DHX15/PRP43 [K12820; EC 5.6.2.6]
- PRPF40A (129646424): pre-mRNA-processing factor 40 [K12821]
- PRPF40B (129653394): pre-mRNA-processing factor 40 [K12821]
- RBM25 (129621767): RNA-binding protein 25 [K12822]
- TCERG1 (129634874): transcription elongation regulator 1 [K12824]
- SF3A1 (129629530): splicing factor 3A subunit 1 [K12825]
- SF3A2 (129628250): splicing factor 3A subunit 2 [K12826]
- SF3A3 (129655660): splicing factor 3A subunit 3 [K12827]
- SF3B1 (129646593): splicing factor 3B subunit 1 [K12828]
- SF3B2 (129652303): splicing factor 3B subunit 2 [K12829]
- SF3B3 (129632104): splicing factor 3B subunit 3 [K12830]
- SF3B4 (129654797): splicing factor 3B subunit 4 [K12831]
- SF3B5 (129619461): splicing factor 3B subunit 5 [K12832]
- SF3B6 (129623400): pre-mRNA branch site protein p14 [K12833]
- PHF5A (129641742): PHD finger-like domain-containing protein 5A [K12834]
- DDX42 (129648842): ATP-dependent RNA helicase DDX42 [K12835; EC 5.6.2.7]
- U2AF1L4 (129632135): splicing factor U2AF 35 kDa subunit [K12836]
- U2AF1 (129644237): splicing factor U2AF 35 kDa subunit [K12836]
- U2AF2 (129632523): splicing factor U2AF 65 kDa subunit [K12837]
- SMNDC1 (129636752): survival of motor neuron-related-splicing factor 30 [K12839]
- RBM17 (129625334): splicing factor 45 [K12840]
- CHERP (129624293): calcium homeostasis endoplasmic reticulum protein [K12841]
- U2SURP (129644085): U2-associated protein SR140 [K12842]
- PRPF3 (129654783): U4/U6 small nuclear ribonucleoprotein PRP3 [K12843]
- PRPF31 (129630976): U4/U6 small nuclear ribonucleoprotein PRP31 [K12844]
- SNU13 (129641727): U4/U6 small nuclear ribonucleoprotein SNU13 [K12845]
- SNRNP27 (129623284): U4/U6.U5 tri-snRNP-associated protein 3 [K12846]
- USP39 (129623176): U4/U6.U5 tri-snRNP-associated protein 2 [K12847]
- ZMAT2 (129633736): U4/U6.U5 tri-snRNP component SNU23 [K12848]
- PRPF38A (129655449): pre-mRNA-splicing factor 38A [K12849]
- PRPF38B (129655028): pre-mRNA-splicing factor 38B [K12850]
- EFTUD2 (129648896): 116 kDa U5 small nuclear ribonucleoprotein component [K12852]
- SNRNP200 (129622745): pre-mRNA-splicing helicase BRR2 [K12854; EC 5.6.2.6]
- PRPF6 (129625713): pre-mRNA-processing factor 6 [K12855]
- PRPF8 (129649490): pre-mRNA-processing factor 8 [K12856]
- DDX23 (129653119): ATP-dependent RNA helicase DDX23/PRP28 [K12858; EC 5.6.2.7]
- TXNL4A (129636279): U5 snRNP protein, DIM1 family [K12859]
- CDC5L (129645842): pre-mRNA-splicing factor CDC5/CEF1 [K12860]
- BCAS2 (129654905): pre-mRNA-splicing factor SPF27 [K12861]
- PLRG1 (129630361): pleiotropic regulator 1 [K12862]
- CWC15 (129628331): protein CWC15 [K12863]
- CTNNBL1 (129625924): beta-catenin-like protein 1 [K12864]
- PQBP1 (129638802): polyglutamine-binding protein 1 [K12865]
- XAB2 (129626481): pre-mRNA-splicing factor SYF1 [K12867]
- CRNKL1 (129625576): crooked neck [K12869]
- ISY1 (129635350): pre-mRNA-splicing factor ISY1 [K12870]
- RBM22 (129635576): pre-mRNA-splicing factor RBM22/SLT11 [K12872]
- BUD31 (129637749): bud site selection protein 31 [K12873]
- AQR (129621176): intron-binding protein aquarius [K12874]
- ACIN1 (129621066): apoptotic chromatin condensation inducer in the nucleus [K12875]
- RBM8A (129654822): RNA-binding protein 8A [K12876]
- 129644826: protein mago nashi homolog isoform X1 [K12877]
- MAGOH (129655433): protein mago nashi homolog [K12877]
- THOC1 (129636155): THO complex subunit 1 [K12878]
- THOC2 (129639326): THO complex subunit 2 [K12879]
- 129644007: THO complex subunit 2 [K12879]
- THOC3 (129620825): THO complex subunit 3 [K12880]
- ALYREF (129648766): THO complex subunit 4 [K12881]
- NCBP1 (129650284): nuclear cap-binding protein subunit 1 [K12882]
- 129636242: nuclear cap-binding protein subunit 2 [K12883]
- NCBP2L (129640059): nuclear cap-binding protein subunit 2 [K12883]
- NCBP2 (129643681): nuclear cap-binding protein subunit 2 [K12883]
- RBMX (129640291): heterogeneous nuclear ribonucleoprotein G [K12885]
- SRSF1 (129649749): serine/arginine-rich splicing factor 1 [K12890]
- SRSF2 (129648675): serine/arginine-rich splicing factor 2/8 [K12891]
- SRSF3 (129645975): serine/arginine-rich splicing factor 3 [K12892]
- SRSF5 (129621731): serine/arginine-rich splicing factor 4/5/6 [K12893]
- SRSF6 (129625963): serine/arginine-rich splicing factor 4/5/6 [K12893]
- SRSF4 (129646938): serine/arginine-rich splicing factor 4/5/6 [K12893]
- SRSF7 (129622933): serine/arginine-rich splicing factor 7 [K12896]
- TRA2B (129643761): transformer-2 protein [K12897]
- TRA2A (129659025): transformer-2 protein [K12897]
- EIF4A3 (129648725): ATP-dependent RNA helicase [K13025; EC 5.6.2.7]
- SF1 (129652366): splicing factor 1 [K13095]
- FUS (129637517): RNA-binding protein FUS [K13098]
- GPKOW (129639124): G patch domain and KOW motifs-containing protein [K13101]
- BUD13 (129628720): pre-mRNA-splicing factor CWC26 [K13106]
- SNIP1 (129655671): smad nuclear-interacting protein 1 [K13108]
- THOC5 (129629816): THO complex subunit 5 [K13174]
- THOC6 (129637944): THO complex subunit 6 [K13175]
- THOC7 (129635558): THO complex subunit 7 [K13176]
- 129656745: U5 spliceosomal RNA [K14279]
- 129656746: U5 spliceosomal RNA [K14279]
- 129656747: U5 spliceosomal RNA [K14279]
- CASC3 (129649023): protein CASC3 [K14323]
- SRSF9 (129630191): serine/arginine-rich splicing factor 9 [K21123]
- YJU2 (129627570): splicing factor YJU2 [K28527]
